Hippo-Merlin signaling dysregulation
Mus musculus pathway, WikiPathways WP4541
This pathway was inferred from Homo sapiens pathway WP4541.gpml (WP4541_r128259) with a 99.0% conversion rate.
Classified as: Hippo signaling pathway; disease pathway; altered Hippo signaling pathway; signaling pathway

The Hippo-Merlin(NF2) signaling pathway can become dysregulated at many points as observed in malignant mesothelioma cells. Extracellular signals via cadherin, CD44, integrin or RTKs, as well as various signaling pathway components, can affect NF2 tumor suppression. Direct alteration of merlin and LATS1/2 can also result in underphosphorylated (activated) YAP1(YY1AP1)/TAZ transcriptional coactivators, leading to the induction of pro-oncogene expression.
This pathway was created based on figure 1 from Sekido et al. Phosphorylation sites were added based on information from PhosphoSitePlus, www.phosphosite.org.

How the pathway is wired (the order is not curated; it follows the arrows of the diagram):
1. (Fgfr2, Kdr, Insr, Fgfr3, Igf1r, Kit, Fgfr1, Epha2, Egfr, Csf1r, Fgfr4, Flt1, Flt4, Ngfr, Met, Pdgfra, Pdgfrb, Tek, Flt3, Ntrk1, Ntrk2) inhibits Nf2 {P at Ser518}
2. Nf2 {P at Ser518} inhibits Ptk2
3. Nf2 {P at Ser518} inhibits Lin28b
4. Nf2 {P at Ser518} leads to Stk3:Mst1 {P at Thr183}:Sav1 complex
5. Nf2 {P at Ser518} leads to Nf2 [nucleus] (dashed line)
6. Lin28b inhibits Mir98
7. Mir98 inhibits (Myc, Nras, Hras, Kras)
8. Stk3:Mst1 {P at Thr183}:Sav1 complex leads to Lats2 {P at Thr1041}:Lats1 {P at Thr1079} complex
9. Lats2 {P at Thr1041}:Lats1 {P at Thr1079} complex inhibits Yap1 {P at Thr83, P at Tyr407, P at Ser127}:Wwtr1 {P at Ser89} complex
10. Yap1 {P at Thr83, P at Tyr407, P at Ser127}:Wwtr1 {P at Ser89} complex leads to Yap1:Wwtr1 complex (dashed line)
11. Yap1 {P at Thr83, P at Tyr407, P at Ser127}:Wwtr1 {P at Ser89} complex binds (Tead1, Tead2, Tead3, Tead4) (inhibited by Vgll4 [nucleus])
12. Yap1 {P at Thr83, P at Tyr407, P at Ser127}:Wwtr1 {P at Ser89} complex -> (Ccnd1, Plcb4, Ccn2, Foxm1) (transcription/translation)
13. Nf2 [nucleus] inhibits Dcaf1:Cul4a:Ddb1:Rbx1 complex
14. Dcaf1:Cul4a:Ddb1:Rbx1 complex inhibits Lats2:Lats1 {Ub} complex
15. Lats2:Lats1 {Ub} complex inhibits Yap1 {P at Thr83, P at Tyr407, P at Ser127}:Wwtr1 {P at Ser89} complex
16. (Itga1, Itga2, Itga3, Itga4, Itga5, Itga6, Itga7, Itga8, Itga9, Itga10, Itga11, Itgad, Itgae, Itgal, Itgam, Itgav, Itga2b, Itgax, Itgb1, Itgb2l, Itgb3, Itgb4, Itgb5, Itgb6, Itgb7, Itgb8) binds Ptk2
17. (Cdh1, Cdh10, Cdh11, Cdh12, Cdh13, Cdh15, Cdh16, Cdh17, Cdh18, Cdh19, Cdh2, Cdh20, Cdh22, Cdh24, Cdh3, Cdh4, Cdh5, Cdh6, Cdh7, Cdh8, Cdh9) binds (Ctnnb1, Ctnna1)
18. (Ctnnb1, Ctnna1) leads to Nf2 {P at Ser518}
19. Cd44 <-> Nf2 {P at Ser518} (dashed line)
20. Nf2 RNA leads to Nf2 {P at Ser518} (inhibited by microRNA; dashed line)
21. Amot <-> Nf2 {P at Ser518} (dashed line)
22. (Prkaca, Prkacb, PRKACG, Prkar1a, Prkar2a, Prkar2b, Prkar1b, Pak5, Pak3, Pak6, Pak4, Pak1, Pak2) inhibits Nf2 {P at Ser518}
23. Ppp1r14a inhibits Ppp1r12a:Ppp1ca:Ppp1cb:Ppp1cc complex
24. Ppp1r12a:Ppp1ca:Ppp1cb:Ppp1cc complex leads to Nf2 {P at Ser518}
25. Cxcl10 leads to Lats2 {P at Thr1041}:Lats1 {P at Thr1079} complex
26. Ajuba leads to Lats2 {P at Thr1041}:Lats1 {P at Thr1079} complex

Members (119): Cdh1, Cdh10, Cdh11, Cdh12, Cdh13, Cdh15, Cdh16, Cdh17, Cdh18, Cdh19, Cdh2, Cdh20, Cdh22, Cdh24, Cdh3, Cdh4, Cdh5, Cdh6, Cdh7, Cdh8, Cdh9, Prkaca, Prkacb, Prkar1a, Prkar2a, Prkar2b, Itga1, Itga2, Itga3, Itga4, Itga5, Itga6, Itga7, Itga8, Itga9, Itga10, Itga11, Itgad, Itgae, Itgal, Itgam, Itgav, Itga2b, Itgax, Itgb1, Itgb2l, Itgb3, Itgb4, Itgb5, Itgb6, Itgb7, Itgb8, Prkar1b, Lats2, Stk3, Lats1, Nf2, Mst1, Tead1, Yap1, Wwtr1, Tead2, Tead3, Tead4, Fgfr2, Kdr, Insr, Fgfr3, Igf1r, Kit, Fgfr1, Epha2, Egfr, Csf1r, Fgfr4, Flt1, Flt4, Ngfr, Met, Pdgfra, Pdgfrb, Tek, Flt3, Ntrk1, Ntrk2, Cxcl10, Cd44, Pak5, Sav1, Pak3, Pak6, Ppp1r14a, Ctnnb1, Ccnd1, Myc, Ptk2, Plcb4, Amot, Lin28b, Pak4, Ccn2, Vgll4, Nras, Hras, Ppp1r12a, Foxm1, Pak1, Ajuba, Pak2, Kras, Ctnna1, Mir98, Ppp1ca, Ppp1cb, Ppp1cc, Dcaf1, Cul4a, Ddb1, Rbx1

Diagram labels: Integrin; Cadherin; RTK; PKA; PAK; Degradation; Cytoplasmic retention; Nucleus; Pro-oncogenic genes
Notes on components:
- Pak5: PAK,PKAMerlin
- Pak3: PAK,PKAMerlin
- Pak6: PAK,PKAMerlin
- Pak4: PAK,PKAMerlin
- Pak1: PAK,PKAMerlin
- Pak2: PAK,PKAMerlin
References:
- Sekido Y (2018) Targeting the Hippo Pathway Is a New Potential Therapeutic Modality for Malignant Mesothelioma. Cancers (Basel). PMID 29565815